EMBL GEMs Bifidobacterium cuniculi LMG 10738: Galactose metabolism
Organism: Bifidobacterium cuniculi LMG 10738
4 reactions and 3 genes.
The model file names no subsystems; reactions are grouped by the subsystem or pathway that their identifiers have in BiGG, VMH, KEGG or MetaCyc, so a group may be only a fragment of its pathway.

1. Galactose 1 phosphate uridylyltransferase (GALT), EC 2.7.7.64
   Alpha-D-Galactose 1-phosphate + H+ + UTP <-> Diphosphate + UDPgalactose  (cytosol)
   Genes: WP_033515746.1 or WP_033516690.1

2. Raffinose galactohydrolase (RAFGH), EC 3.2.1.22
   H2O + Raffinose -> D-Galactose + Sucrose  (cytosol)
   Genes: WP_034258539.1

3. Beta-glucuronidase (tryptophanyl) (GLCAASE3)
   H2O + Tryptophanyl-beta-D-glucuronide -> D-Glucuronate + H+ + L-Tryptophan  (cytosol)

4. Glucuronosyltransferase (tryptophanyl) (GLCURT)
   L-Tryptophan + UDP-D-glucuronate <-> UDP + Tryptophanyl-beta-D-glucuronide  (cytosol)

Genes: WP_033515746.1, WP_033516690.1, WP_034258539.1